Organism: Actinidia chinensis
Source: MapMan bin assignment (PLAZA 5.0)

Genes assigned to this bin (1):
- Actinidia26871

MapMan bin: External stimuli response > pathogen > effector-triggered immunity (ETI) network > immunity suppressor protein (SOBER/TIPSY)
Identifier: 26.9.2.6
Parent bin: External stimuli response > pathogen > effector-triggered immunity (ETI) network
